Pathway: C5-Branched dibasic acid metabolism - Rahnella aquatilis CIP 78.65 = ATCC 33071
KEGG pathway raq00660
Organism: Rahnella aquatilis CIP 78.65 = ATCC 33071 (Prokaryotes > Bacteria > Enterobacteria > Rahnella)
Derived from the reference map by orthology, which does not show that the pathway is active here.
Class: Metabolism > Carbohydrate metabolism

[Isoleucine biosynthesis, pyruvate => 2-oxobutanoate (module M00535, partly present)]
Step 1: Pyruvate => (R)-2-Methylmalate. Reaction R07399. No gene is listed for this step.
Step 2: (R)-2-Methylmalate <=> 2-Methylmaleate. (R)-2-Methylmalate <=> 2-Methylmaleate + H2O (R03896, EC 4.2.1.35). Catalysed by 3-isopropylmalate/(R)-2-methylmalate dehydratase large subunit: Rahaq2_3843; 3-isopropylmalate/(R)-2-methylmalate dehydratase small subunit: Rahaq2_3844.
Step 3: 2-Methylmaleate <=> D-erythro-3-Methylmalate. 2-Methylmaleate + H2O <=> D-erythro-3-Methylmalate (R03898, EC 4.2.1.35). Catalysed by 3-isopropylmalate/(R)-2-methylmalate dehydratase large subunit: Rahaq2_3843; 3-isopropylmalate/(R)-2-methylmalate dehydratase small subunit: Rahaq2_3844.
Step 4: D-erythro-3-Methylmalate <=> 2-Oxobutanoate. 2-Oxobutanoate + CO2 + NADH + H+ <=> D-erythro-3-Methylmalate + NAD+ (R00994, EC 1.1.1.85). Catalysed by 3-isopropylmalate dehydrogenase: Rahaq2_3842.

[Further reactions]
Pyruvate => (S)-2-Acetolactate. (S)-2-Acetolactate + CO2 <=> 2 Pyruvate (R00226, EC 2.2.1.6). Catalysed by acetolactate synthase I/II/III large subunit: Rahaq2_3838, Rahaq2_3961, Rahaq2_4388; acetolactate synthase I/III small subunit: Rahaq2_3837; acetolactate synthase II small subunit: Rahaq2_4387.
(S)-2-Acetolactate => (R)-Acetoin. (S)-2-Acetolactate <=> (R)-Acetoin + CO2 (R02948, EC 4.1.1.5). Catalysed by acetolactate decarboxylase: Rahaq2_3960.
Itaconate <=> Itaconyl-CoA. ATP + Itaconate + CoA <=> ADP + Orthophosphate + Itaconyl-CoA (R02404, EC 6.2.1.5). Catalysed by succinyl-CoA synthetase alpha subunit: Rahaq2_3177; succinyl-CoA synthetase beta subunit: Rahaq2_3178.
